FoF1-type ATP synthase in Candidatus Steffania adelgidicola

Genome GCF_020541225.1 (Gammaproteobacteria); 7 of 12 orthologous groups present.

- AtpA, FoF1-type ATP synthase, alpha subunit (COG0056; EC 7.1.2.2): GFK82_RS03875 (WP_226810908.1, 513 aa)
  ATP + H2O + 4 H(+)(in) = ADP + phosphate + 5 H(+)(out)
- AtpD, FoF1-type ATP synthase, beta subunit (COG0055; EC 7.1.2.2): GFK82_RS03885 (WP_226810910.1, 459 aa)
  ATP + H2O + 4 H(+)(in) = ADP + phosphate + 5 H(+)(out)
- AtpG, FoF1-type ATP synthase, gamma subunit (COG0224; EC 7.1.2.2): GFK82_RS03880 (WP_226810909.1, 287 aa)
  ATP + H2O + 4 H(+)(in) = ADP + phosphate + 5 H(+)(out)
- AtpH, FoF1-type ATP synthase, delta subunit (COG0712; EC 7.1.2.2): GFK82_RS03870 (WP_226810907.1, 177 aa)
  ATP + H2O + 4 H(+)(in) = ADP + phosphate + 5 H(+)(out)
- AtpC, FoF1-type ATP synthase, epsilon subunit (COG0355; EC 7.1.2.2): GFK82_RS03890 (WP_226810911.1, 138 aa)
  ATP + H2O + 4 H(+)(in) = ADP + phosphate + 5 H(+)(out)
- AtpB, FoF1-type ATP synthase, membrane subunit a (COG0356; EC 7.1.2.2): GFK82_RS03855 (WP_226810904.1, 272 aa)
  ATP + H2O + 4 H(+)(in) = ADP + phosphate + 5 H(+)(out)
- AtpF, FoF1-type ATP synthase, membrane subunit b or b' (COG0711; EC 7.1.2.2): GFK82_RS03865 (WP_226810906.1, 156 aa)
  ATP + H2O + 4 H(+)(in) = ADP + phosphate + 5 H(+)(out)
Not found in this genome: AtpE (COG0636), AtpI (COG3312), AtpZ (COG5336), Atp1 (COG5756), AtpR (COG5757)
